EIF5A hypusination in Aspergillus violaceofuscus CBS 115571

Class: Protein modification. Proteins placed by automatic annotation (unreviewed entries).

Member: deoxyhypusine monooxygenase (EC 1.14.99.29). Genes: LIA1 (BO99DRAFT_439024, A0A2V5IWX4)
  [eIF5A protein]-deoxyhypusine + AH2 + O2 = [eIF5A protein]-hypusine + A + H2O [RHEA:14101]
